Pentose and glucuronate interconversions in Kitasatospora purpeofusca NRRL B 1817
Subsystem of EMBL GEMs Kitasatospora purpeofusca NRRL B 1817, a genome-scale metabolic model of Kitasatospora purpeofusca NRRL B 1817. It holds 3 reactions and 2 genes.
The model file names no subsystems; reactions are grouped by the subsystem or pathway that their identifiers have in BiGG, VMH, KEGG or MetaCyc, so a group may be only a fragment of its pathway.

1. Ribitol transport in via proton symporter (Rbtt2)
   H+ [extracellular space] + Ribitol [extracellular space] => H+ [cytosol] + Ribitol [cytosol]

2. Ribitol dehydrogenase (RBTDG), EC 1.1.1.56
   NAD+ + Ribitol <=> H+ + NADH + D-Ribulose  (cytosol)
   Genes: WP_030391978.1

3. RBK Dr (RBK_Dr), EC 2.7.1.16, 2.7.1.47
   ATP + D-Ribulose => ADP + H+ + D-Ribulose 5-phosphate  (cytosol)
   Genes: WP_078880057.1